A KEGG organism pathway
Organism: Naumovozyma castellii (Eukaryotes > Fungi > Ascomycetes > Saccharomycetes)
Derived from the reference map by orthology, which does not show that the pathway is active here.

Reactions
L-Methionine => S-Adenosyl-L-methionine. Orthophosphate + Diphosphate + S-Adenosyl-L-methionine <=> ATP + L-Methionine + H2O (R00177, EC 2.5.1.6). Catalysed by S-adenosylmethionine synthetase: NCAS0A00450 (NCAS_0A00450), NCAS0B08650 (NCAS_0B08650).
3-Dehydroshikimate => 3,5-Dehydroshikimate. 3-Dehydroshikimate + NADP+ <=> 3,5-Dehydroshikimate + NADPH + H+ (R12885, EC 1.1.1.25). Catalysed by pentafunctional AROM polypeptide: NCAS0B05170 (NCAS_0B05170).

This pathway is Biosynthesis of various plant secondary metabolites - Naumovozyma castellii.
KEGG pathway ncs00999
Class: Metabolism > Biosynthesis of other secondary metabolites
